# RNA polymerase - Noviherbaspirillum sp. UKPF54
KEGG pathway nok03020
Organism: Noviherbaspirillum sp. UKPF54 (Prokaryotes > Bacteria > Betaproteobacteria > Noviherbaspirillum)
Derived from the reference map by orthology, which does not show that the pathway is active here.
Class: Genetic Information Processing > Transcription

Genes
  rpoB (FAY22_20555): DNA-directed RNA polymerase subunit beta [K03043; EC 2.7.7.6]
  rpoC (FAY22_20560): DNA-directed RNA polymerase subunit beta' [K03046; EC 2.7.7.6]
  rpoA (FAY22_20725): DNA-directed RNA polymerase subunit alpha [K03040; EC 2.7.7.6]
  FAY22_05460: DNA-directed RNA polymerase subunit omega [K03060; EC 2.7.7.6]
